Cell cycle organisation > organelle division > plastid division > plastid-nucleoid partitioning factor (YLMG1)
Gossypium hirsutum, MapMan bin assignment (PLAZA 5.0)

Identifier: 13.6.1.6
Parent bin: Cell cycle organisation > organelle division > plastid division

Genes assigned to this bin (4):
Gohir.A07G090300, Gohir.A11G142100, Gohir.D07G095000, Gohir.D11G148400
